A KEGG organism pathway
Organism: Microbacterium testaceum (Prokaryotes > Bacteria > Actinomycetota > Microbacterium)
The steps and any description are KEGG's general ones. This genome's genes are matched to them by orthology.

Interactions and regulation (reference wiring, genes placed by orthology):
Key: -> activation, -| inhibition, => induced expression, =| repressed expression, --- binding, -+- dissociation, ..> indirect effect, -/- lost interaction, ... state change.
luxS is linked to R-THMF (relation type not given)
Succinate semialdehyde -| MTES_2972 [blcR]

Genes:
luxS (MTES_3628): LuxS protein [K07173; EC 4.4.1.21]
aroH (MTES_0117): 3-deoxy-D-arabino-heptulosonate 7-phosphate (DAHP) synthase [K01626; EC 2.5.1.54]
MTES_0388: anthranilate/para-aminobenzoate synthase component I [K13063; EC 2.6.1.86]
MTES_1370: response regulator consisting of a CheY-like receiver domain and a winged-helix DNA-binding domain [K07667]
MTES_1922: glutamate decarboxylase [K01580; EC 4.1.1.15]
MTES_2612: ABC-type Fe3+ transport system, periplasmic component [K02055]
MTES_2614: ABC-type spermidine/putrescine transport system, permease component II [K02053]
MTES_2613: ABC-type uncharacterized transport system, permease component [K02054]
MTES_2321: ABC-type spermidine/putrescine transport systems, ATPase components [K02052]
MTES_2615: ABC-type spermidine/putrescine transport systems, ATPase components [K02052]
MTES_0181: ABC-type branched-chain amino acid transport systems, periplasmic component [K01999]
MTES_0810: ABC-type branched-chain amino acid transport systems, periplasmic component [K01999]
MTES_0178: branched-chain amino acid ABC-type transport system, permease components [K01997]
MTES_0806: branched-chain amino acid ABC-type transport system, permease components [K01997]
MTES_0177: ABC-type branched-chain amino acid transport system, permease component [K01998]
MTES_0807: ABC-type branched-chain amino acid transport system, permease component [K01998]
MTES_0180: ABC-type branched-chain amino acid transport systems, ATPase component [K01995]
MTES_0808: ABC-type branched-chain amino acid transport systems, ATPase component [K01995]
MTES_0179: ABC-type branched-chain amino acid transport systems, ATPase component [K01996]
MTES_0809: ABC-type branched-chain amino acid transport systems, ATPase component [K01996]
MTES_2972: transcriptional regulator [K20539]
MTES_0966: hypothetical protein [K20276]
fadD (MTES_0120): long-chain acyl-CoA synthetase [K01897; EC 6.2.1.3]
MTES_1626: long-chain acyl-CoA synthetase [K01897; EC 6.2.1.3]
fadD (MTES_3293): acyl-CoA synthetase (AMP-forming)/AMP-acid ligase II [K01897; EC 6.2.1.3]
MTES_3448: acyl-CoA synthetase (AMP-forming)/AMP-acid ligase II [K01897; EC 6.2.1.3]
ribA (MTES_1564): GTP cyclohydrolase II [K01497; EC 3.5.4.25]
ribD (MTES_0632): pyrimidine reductase, riboflavin biosynthesis [K11752; EC 3.5.4.26, 1.1.1.193]
MTES_2753: uncharacterized protein conserved in bacteria [K09936]
MTES_0154: ABC-type dipeptide transport system, periplasmic component [K02035]
MTES_0471: ABC-type dipeptide transport system, periplasmic component [K02035]
MTES_0981: ABC-type dipeptide transport system, periplasmic component [K02035]
MTES_1282: ABC-type dipeptide transport system, periplasmic component [K02035]
MTES_1311: ABC-type dipeptide transport system, periplasmic component [K02035]
MTES_1905: ABC-type dipeptide transport system, periplasmic component [K02035]
MTES_2039: ABC-type dipeptide transport system, periplasmic component [K02035]
MTES_2397: ABC-type dipeptide transport system, periplasmic component [K02035]
MTES_2865: ABC-type dipeptide transport system, periplasmic component [K02035]
MTES_3341: ABC-type dipeptide transport system, periplasmic component [K02035]
MTES_0153: ABC-type dipeptide/oligopeptide/nickel transport systems, permease components [K02033]
MTES_0472: ABC-type dipeptide/oligopeptide/nickel transport systems, permease components [K02033]
MTES_0980: ABC-type dipeptide/oligopeptide/nickel transport systems, permease components [K02033]
MTES_1285: ABC-type dipeptide/oligopeptide/nickel transport systems, permease components [K02033]
MTES_1310: ABC-type dipeptide/oligopeptide/nickel transport systems, permease components [K02033]
MTES_1907: ABC-type dipeptide/oligopeptide/nickel transport systems, permease components [K02033]
MTES_2038: ABC-type dipeptide/oligopeptide/nickel transport systems, permease components [K02033]
MTES_2395: ABC-type dipeptide/oligopeptide/nickel transport systems, permease components [K02033]
MTES_2866: ABC-type dipeptide/oligopeptide/nickel transport systems, permease components [K02033]
MTES_3342: ABC-type dipeptide/oligopeptide/nickel transport systems, permease components [K02033]
MTES_0152: ABC-type dipeptide/oligopeptide/nickel transport systems, permease components [K02034]
MTES_0473: ABC-type dipeptide/oligopeptide/nickel transport systems, permease components [K02034]
MTES_0979: ABC-type dipeptide/oligopeptide/nickel transport systems, permease components [K02034]
MTES_1284: ABC-type dipeptide/oligopeptide/nickel transport systems, permease components [K02034]
MTES_1309: ABC-type dipeptide/oligopeptide/nickel transport systems, permease components [K02034]
MTES_1906: ABC-type dipeptide/oligopeptide/nickel transport systems, permease components [K02034]
MTES_2037: ABC-type uncharacterized transport system, duplicated ATPase component [K02031]
MTES_2394: ATPase components of various ABC-type transport systems, contain duplicated ATPase [K02031]
MTES_2867: ABC-type dipeptide/oligopeptide/nickel transport systems, permease components [K02034]
MTES_3343: ABC-type dipeptide/oligopeptide/nickel transport systems, permease components [K02034]
MTES_0151: ATPase components of various ABC-type transport systems, contain duplicated ATPase [K02031]
oppD (MTES_0474): ABC-type dipeptide/oligopeptide/nickel transport system, ATPase component [K02031]
MTES_0978: ATPase components of various ABC-type transport systems, contain duplicated ATPase [K02031]
MTES_1283: ATPase components of various ABC-type transport systems, contain duplicated ATPase [K02031]
MTES_1308: ATPase components of various ABC-type transport systems, contain duplicated ATPase [K02031]
MTES_1908: ABC-type dipeptide/oligopeptide/nickel transport system, ATPase component [K02031]
MTES_2868: ABC-type dipeptide/oligopeptide/nickel transport system, ATPase component [K02031]
MTES_3076: ABC-type uncharacterized transport system, duplicated ATPase component [K02031]
MTES_3344: ATPase components of various ABC-type transport systems, contain duplicated ATPase [K02031]
MTES_1909: ABC-type oligopeptide transport system, ATPase component [K02032]
MTES_0059: preprotein translocase subunit YidC [K03217]
MTES_1512: preprotein translocase subunit YidC [K03217]
MTES_2464: preprotein translocase subunit SecE [K03073]
secG (MTES_3658): preprotein translocase subunit SecG [K03075]
secY (MTES_0905): preprotein translocase subunit SecY [K03076]
MTES_3506: preprotein translocase subunit YajC [K03210]
secA (MTES_0522): preprotein translocase subunit SecA [K03070; EC 7.4.2.8]
ftsY (MTES_3249): signal recognition particle GTPase [K03110]
ffh (MTES_3255): signal recognition particle GTPase [K03106; EC 3.6.5.4]

This pathway is Quorum sensing - Microbacterium testaceum.
KEGG pathway mts02024
Class: Cellular Processes > Cellular community - prokaryotes
